Gluconeogenesis in Peltaster fructicola

Class: Carbohydrate biosynthesis. Proteins placed by automatic annotation (unreviewed entries).

Member: triose-phosphate isomerase (EC 5.3.1.1). Genes: AMS68_001169 (A0A6H0XLM2), AMS68_006406 (A0A6H0Y1Z2)
  D-glyceraldehyde 3-phosphate = dihydroxyacetone phosphate [RHEA:18585]
Member: phosphoenolpyruvate carboxykinase (ATP) (EC 4.1.1.49). Genes: AMS68_007063 (A0A6H0Y3L7)
  oxaloacetate + ATP = phosphoenolpyruvate + ADP + CO2 [RHEA:18617]
Member: pyruvate carboxylase (EC 6.4.1.1). Genes: AMS68_003523 (A0A6H0XTK6)
  hydrogencarbonate + pyruvate + ATP = oxaloacetate + ADP + phosphate + H(+) [RHEA:20844]
